Organism: Shinella kummerowiae. Proteins placed by automatic annotation (unreviewed entries).

Other members. Genes: GR138_07400 (A0A6N8S9B6)

Pathway: purine nucleoside salvage (purine metabolism) in Shinella kummerowiae.
